C5-Branched dibasic acid metabolism - Thalassotalea psychrophila
KEGG pathway tpsy00660
Organism: Thalassotalea psychrophila (Prokaryotes > Bacteria > other Gammaproteobacteria > Thalassotalea)
Projected from a reference pathway through KEGG orthologs, so not all of it need apply to this organism.
Only part of this genome's gene assignments is listed here.
Class: Metabolism > Carbohydrate metabolism

Isoleucine biosynthesis, pyruvate => 2-oxobutanoate (module M00535, partly present):
1. Pyruvate => (R)-2-Methylmalate. Reaction R07399.
2. (R)-2-Methylmalate <=> 2-Methylmaleate. (R)-2-Methylmalate <=> 2-Methylmaleate + H2O (R03896, EC 4.2.1.35). Catalysed by 3-isopropylmalate/(R)-2-methylmalate dehydratase large subunit: leuC (RGQ13_03800), RGQ13_18850, leuC (RGQ13_19025); 3-isopropylmalate/(R)-2-methylmalate dehydratase small subunit: leuD (RGQ13_03795), RGQ13_18845, leuD (RGQ13_19020).
3. 2-Methylmaleate <=> D-erythro-3-Methylmalate. 2-Methylmaleate + H2O <=> D-erythro-3-Methylmalate (R03898, EC 4.2.1.35). Catalysed by 3-isopropylmalate/(R)-2-methylmalate dehydratase large subunit: leuC, RGQ13_18850; 3-isopropylmalate/(R)-2-methylmalate dehydratase small subunit: leuD, RGQ13_18845.
4. D-erythro-3-Methylmalate <=> 2-Oxobutanoate. 2-Oxobutanoate + CO2 + NADH + H+ <=> D-erythro-3-Methylmalate + NAD+ (R00994, EC 1.1.1.85). Catalysed by 3-isopropylmalate dehydrogenase: leuB (RGQ13_03805).

Further reactions:
* Pyruvate => (S)-2-Acetolactate. (S)-2-Acetolactate + CO2 <=> 2 Pyruvate (R00226, EC 2.2.1.6). Catalysed by acetolactate synthase I/II/III large subunit: RGQ13_11520, RGQ13_14605; acetolactate synthase I/III small subunit: ilvN (RGQ13_11525).
* L-erythro-3-Methylmalyl-CoA <=> 2-Methylfumaryl-CoA. L-erythro-3-Methylmalyl-CoA <=> 2-Methylfumaryl-CoA + H2O (R05076, EC 4.2.1.148). Catalysed by 2-methylfumaryl-CoA hydratase: RGQ13_18675.
* Itaconate <=> Itaconyl-CoA. ATP + Itaconate + CoA <=> ADP + Orthophosphate + Itaconyl-CoA (R02404, EC 6.2.1.5). Catalysed by succinyl-CoA synthetase alpha subunit: sucD (RGQ13_11215); succinyl-CoA synthetase beta subunit: sucC (RGQ13_11220).
* (3S)-Citramalyl-CoA <=> Pyruvate. (3S)-Citramalyl-CoA <=> Acetyl-CoA + Pyruvate (R00237, EC 4.1.3.25). Catalysed by (S)-citramalyl-CoA lyase: RGQ13_18715.
* (3S)-Citramalyl-CoA <=> Itaconyl-CoA. (3S)-Citramalyl-CoA <=> Itaconyl-CoA + H2O (R02491, EC 4.2.1.56). Catalysed by itaconyl-CoA hydratase: RGQ13_18710.
